Acquired partial lipodystrophy / Barraquer-Simons syndrome
Organism: Danio rerio. WikiPathways WP5104.
This pathway was inferred from Homo sapiens pathway WP5104.gpml (WP5104_r140869) with a 100.0% conversion rate.
Classified as: fat cell; disease pathway; lipodystrophy

Autoimmune diseases have been shown to cause an increased level of C3NeF, which makes the C3bBb complex more stable. Because of this, there will be continuous stimulation of the alternative pathway, leading to excess amounts of membrane attack complex. These MACs will lead to adipocyte lysis, causing Barraquer-Simons syndrome. 
Many patients have shown mutations in the LMNB2 gene, but this is not the case for all patients. Some people with mutations in this gene do not have the disease. More evidence is therefore required to conclude if this gene is linked to the disease.

Patients with this disease have a decrease of fat in the face, neck, upper extremities, trunk and upper abdomen. Some patients also have excess fat over the gluteal region, thighs and calves.

Interactions (the order is not curated; it follows the arrows of the diagram):
1. lmnb2 leads to Barraquer-Simons syndrome (Not enough evidence, but has been shown to be mutated in most patients; PMID 16826530, 21865368)
2. lmnb2 -> lmnb2:CAAX complex (transcription/translation) (PMID 17660942, 19956441, 23475188)
3. lmnb2:CAAX complex is converted to Farnesyl:lmnb2:CAAX complex (catalysed by fnta; PMID 17660942, 23475188)
4. Farnesyl:lmnb2:CAAX complex is converted to lmnb2:Farnesyl-L-cysteine complex (cleaved by rce1a; PMID 17660942, 23475188)
5. lmnb2:Farnesyl-L-cysteine complex is converted to lmnb2:Farnesyl-L-cysteine complex (catalysed by icmt; PMID 17660942, 23475188)
6. lmnb2:Farnesyl-L-cysteine complex binds lmnb2:lmnb1 complex (PMID 17660942, 23475188)
7. lmnb2:lmnb1 complex binds lmna:lmnb2:lmnb1 complex (PMID 21639948)
8. lmna:lmnb2:lmnb1 complex leads to Nuclear lamina (PMID 21639948)
9. Nuclear lamina leads to DNA replication RNA transcription Cell cycle regulation Mechanical support etc. (PMID 12921235)
10. lmnb1 -> lmnb1:CAAX complex (transcription/translation) (PMID 17660942, 19956441, 23475188)
11. lmnb1:CAAX complex is converted to Farnesyl:lmnb1:CAAX complex (catalysed by fnta; PMID 17660942, 23475188)
12. Farnesyl:lmnb1:CAAX complex is converted to lmnb1:Farnesyl-L-cysteine complex (cleaved by rce1a; PMID 17660942, 23475188)
13. lmnb1:Farnesyl-L-cysteine complex is converted to lmnb1:Farnesyl-L-cysteine complex (catalysed by icmt; PMID 17660942, 23475188)
14. lmnb1:Farnesyl-L-cysteine complex binds lmnb2:lmnb1 complex (PMID 17660942, 23475188)
15. Autoimmune disease leads to Membranoproliferative glomerulonephritis (PMID 14747765)
16. Membranoproliferative glomerulonephritis leads to C3NeF (PMID 14747765)
17. C3NeF binds c3a.3:bfb complex (PMID 14747765, 29279276)
18. c3a.3:bfb complex is converted to c3a.3:bfb:C3NeF complex (PMID 29279276, 14747765)
19. c3a.3:bfb complex stimulates Hydrolysis (PMID 17660942)
20. c3a.3:bfb:C3NeF complex is converted to c5 (Continuously produced; PMID 29279276)
21. c3a.3:bfb:C3NeF complex stimulates Hydrolysis (PMID 14747765, 29279276)
22. c5 leads to Excess amount of membrane attack complex (PMID 29279276)
23. Excess amount of membrane attack complex leads to Adipocyte lysis (PMID 29279276)
24. Adipocyte lysis leads to Barraquer-Simons syndrome (PMID 29279276)
25. cfd cleaves bfb (PMID 17660942)
26. bfb binds c3a.3 (PMID 17660942)
27. c3a.3 is converted to c3a.3:bfb complex (PMID 17660942)
28. lmna binds lmna:lmnb2:lmnb1 complex
29. vesicle is converted to c3a.3 (PMID 17660942)
30. c3a.3 is converted to c3a.3 (catalysed by Hydrolysis; PMID 17660942)
31. c3a.3 is converted to c3a.3 (PMID 17660942)

Genes and proteins (10): c5, cfd, lmna, c3a.3, bfb, lmnb2, rce1a, fnta, icmt, lmnb1

Metabolites: C3NeF (Wikidata Q106969374), Farnesyl (CHEBI:86019), CAAX (CHEBI:15356), Farnesyl-L-cysteine (CHEBI:86019)

Diagram labels: Not enough evidence; Legend; Mutations; Methylation; Disease; Metabolite; Gene/protein; Continuous stimulation; Adipocyte
References:
- Dittmer TA et al. (2011) The lamin protein family. Genome Biol. PMID 21639948
- Corvillo F et al. (2018) Acquired partial lipodystrophy and C3 glomerulopathy: Dysregulation of the complement system as a common pathogenic mechanism. Nefrologia. PMID 29279276
- Broekema MF et al. (2019) Gene-gene and gene-environment interactions in lipodystrophy: Lessons learned from natural PPARγ mutants. Biochim Biophys Acta Mol Cell Biol Lipids. PMID 30742913
- Gao J et al. (2009) CAAX-box protein, prenylation process and carcinogenesis. Am J Transl Res. PMID 19956441
- Garg A (2011) Clinical review#: Lipodystrophies: genetic and acquired body fat disorders. J Clin Endocrinol Metab. PMID 21865368
- Cox LS et al. (2007) From old organisms to new molecules: integrative biology and therapeutic targets in accelerated human ageing. Cell Mol Life Sci. PMID 17660942
- Simon DN et al. (2013) Partners and post-translational modifications of nuclear lamins. Chromosoma. PMID 23475188
- Hegele RA et al. (2006) Sequencing of the reannotated LMNB2 gene reveals novel mutations in patients with acquired partial lipodystrophy. Am J Hum Genet. PMID 16826530
- Gruenbaum Y et al. (2003) The nuclear lamina and its functions in the nucleus. Int Rev Cytol. PMID 12921235
- Akinci B et al. (2000) Lipodystrophy Syndromes: Presentation and Treatment . PMID 29989768
- Misra A et al. (2004) Clinical features and metabolic and autoimmune derangements in acquired partial lipodystrophy: report of 35 cases and review of the literature. Medicine (Baltimore). PMID 14747765